# RNA biosynthesis > RNA polymerase II-dependent transcription > transcription co-activation > TAF module shared with SAGA/TFIId complexes > component TAF12

Organism: Prasinoderma coloniale
Source: MapMan bin assignment (PLAZA 5.0)

Genes assigned to this bin (1):
- PRCOL_00004169

Identifier: 15.3.4.1.5
Parent bin: RNA biosynthesis > RNA polymerase II-dependent transcription > transcription co-activation > TAF module shared with SAGA/TFIId complexes
